UMP biosynthesis via de novo pathway in Prevotella veroralis F0319

Class: Pyrimidine metabolism. Proteins placed by automatic annotation (unreviewed entries).

Sub-pathway: (S)-dihydroorotate from bicarbonate
Step 1 of 3: carbamoyl-phosphate synthase (glutamine-hydrolyzing) (EC 6.3.5.5); glutaminase (EC 3.5.1.2). Genes: carA (HMPREF0973_00167, C9MKP3)
  hydrogencarbonate + L-glutamine + 2 ATP + H2O = carbamoyl phosphate + L-glutamate + 2 ADP + phosphate + 2 H(+) [RHEA:18633]
  L-glutamine + H2O = L-glutamate + NH4(+) [RHEA:15889]
Step 2 of 3: aspartate carbamoyltransferase (EC 2.1.3.2). Genes: pyrB (HMPREF0973_00433, C9MLF8)
  carbamoyl phosphate + L-aspartate = N-carbamoyl-L-aspartate + phosphate + H(+) [RHEA:20013]

Sub-pathway: UMP from orotate
Step 1 of 2: orotate phosphoribosyltransferase (EC 2.4.2.10). Genes: pyrE (HMPREF0973_02924, C9MTF0)
  orotidine 5'-phosphate + diphosphate = orotate + 5-phospho-alpha-D-ribose 1-diphosphate [RHEA:10380]
Step 2 of 2: orotidine-5'-phosphate decarboxylase (EC 4.1.1.23). Genes: pyrF (HMPREF0973_01849, C9MQE8)
  orotidine 5'-phosphate + H(+) = UMP + CO2 [RHEA:11596]

Not placed at a step:
Member. Genes: pyrD (HMPREF0973_00914, C9MMT0)
  (S)-dihydroorotate + A = orotate + AH2 [RHEA:18073]
